# RNA biosynthesis > RNA polymerase III-dependent transcription > TFIIIc transcription factor complex

Organism: Davidia involucrata
Source: MapMan bin assignment (PLAZA 5.0)

RNA biosynthesis > RNA polymerase III-dependent transcription > TFIIIc transcription factor complex > component TFC2/YY1 (1):
Dinv01847

RNA biosynthesis > RNA polymerase III-dependent transcription > TFIIIc transcription factor complex > promotor-binding component TFC3 (5):
Dinv04036, Dinv30672, Dinv30673, Dinv34332, Dinv34333

RNA biosynthesis > RNA polymerase III-dependent transcription > TFIIIc transcription factor complex > component TFC4/Tau131 (2):
- Dinv15687
- Dinv28114

RNA biosynthesis > RNA polymerase III-dependent transcription > TFIIIc transcription factor complex > component TFC7/Tau55 (2):
Dinv04318, Dinv30229

Identifier: 15.4.4
Parent bin: RNA biosynthesis > RNA polymerase III-dependent transcription
Child terms with annotated genes: RNA biosynthesis > RNA polymerase III-dependent transcription > TFIIIc transcription factor complex > component TFC2/YY1 (1); RNA biosynthesis > RNA polymerase III-dependent transcription > TFIIIc transcription factor complex > promotor-binding component TFC3 (5); RNA biosynthesis > RNA polymerase III-dependent transcription > TFIIIc transcription factor complex > component TFC4/Tau131 (2); RNA biosynthesis > RNA polymerase III-dependent transcription > TFIIIc transcription factor complex > component TFC7/Tau55 (2)
